Flp/Tad pili in Ktedonobacterales bacterium

Genome GCA_030167145.1 (Chloroflexota); 2 of 12 orthologous groups present.

- CpaE, Flp/Tad pilus assembly ATPase CpaE/TadZ, contains N-terminal REC/TadZ_N domain (COG4963): OJF49_002443 (WIG59696.1, 250 aa)
- TadD, Flp/Tad pilus assembly pilotin TadD, contains TPR repeats (COG5010): OJF49_000297 (WIG57553.1, 995 aa), OJF49_001709 (WIG58962.1, 373 aa), OJF49_002006 (WIG59259.1, 526 aa), OJF49_003514 (WIG60766.1, 268 aa)
Not found in this genome: CpaA (COG4960), CpaB (COG3745), CpaC (COG4964), CpaF (COG4962), Flp (COG3847), RcpB (COG6008), TadB (COG4965), TadC (COG2064), TadE (COG4961), TadF (COG6007)
